One carbon pool by folate - Bacillus freudenreichii
KEGG pathway bfd00670
Organism: Bacillus freudenreichii (Prokaryotes > Bacteria > Bacilli > Bacillus)
Derived from the reference map by orthology, which does not show that the pathway is active here.
Class: Metabolism > Metabolism of cofactors and vitamins

C1-unit interconversion, prokaryotes (module M00140, complete in this genome):
1. Tetrahydrofolate <=> 5,10-Methylenetetrahydrofolate. 5,10-Methylenetetrahydrofolate + Glycine + H2O <=> Tetrahydrofolate + L-Serine (R00945, EC 2.1.2.1). Catalysed by glycine hydroxymethyltransferase: glyA_1 (NCTC4823_00448), glyA_2 (NCTC4823_01225).
2. 5,10-Methylenetetrahydrofolate <=> 5,10-Methenyltetrahydrofolate. 5,10-Methylenetetrahydrofolate + NADP+ <=> 5,10-Methenyltetrahydrofolate + NADPH (R01220, EC 1.5.1.5). Catalysed by methylenetetrahydrofolate dehydrogenase (NADP+) / methenyltetrahydrofolate cyclohydrolase: folD (NCTC4823_01894).
3. 5,10-Methenyltetrahydrofolate <=> 10-Formyltetrahydrofolate. 5,10-Methenyltetrahydrofolate + H2O <=> 10-Formyltetrahydrofolate + H+ (R01655, EC 3.5.4.9). Catalysed by methylenetetrahydrofolate dehydrogenase (NADP+) / methenyltetrahydrofolate cyclohydrolase: folD.
4. 10-Formyltetrahydrofolate <=> Tetrahydrofolate. Tetrahydrofolate + Formate + ATP <=> ADP + Orthophosphate + 10-Formyltetrahydrofolate (R00943, EC 6.3.4.3). Catalysed by formate--tetrahydrofolate ligase: fhs1 (NCTC4823_02091).

Further reactions:
  Betaine aldehyde => Betaine. Betaine aldehyde + NAD+ + H2O <=> Betaine + NADH + 2 H+ (R02565, EC 1.2.1.8). Catalysed by betaine-aldehyde dehydrogenase: gbsA_1 (NCTC4823_00096), gbsA_2 (NCTC4823_00921), gbsA_5 (NCTC4823_03635).
  Betaine aldehyde => Betaine. Betaine aldehyde + NADP+ + H2O <=> Betaine + NADPH + 2 H+ (R02566, EC 1.2.1.8). Catalysed by betaine-aldehyde dehydrogenase: gbsA_1, gbsA_2, gbsA_5.
  L-Methionine => S-Adenosyl-L-methionine. Orthophosphate + Diphosphate + S-Adenosyl-L-methionine <=> ATP + L-Methionine + H2O (R00177, EC 2.5.1.6). Catalysed by S-adenosylmethionine synthetase: metK (NCTC4823_01232).
  5-Methyltetrahydrofolate <=> Tetrahydrofolate. 5-Methyltetrahydrofolate + L-Homocysteine <=> Tetrahydrofolate + L-Methionine (R00946, EC 2.1.1.13). Catalysed by methionine synthase / methylenetetrahydrofolate reductase (NADH): yitJ (NCTC4823_02001).
  Tetrahydrofolate <=> 5,10-Methylenetetrahydrofolate. [Protein]-S8-aminomethyldihydrolipoyllysine + Tetrahydrofolate <=> Dihydrolipoylprotein + 5,10-Methylenetetrahydrofolate + Ammonia (R04125, EC 2.1.2.10). Catalysed by glycine cleavage system T protein (aminomethyltransferase): gcvT (NCTC4823_01869).
  5,10-Methylenetetrahydrofolate <=> Dihydrofolate. dUMP + 5,10-Methylenetetrahydrofolate <=> Dihydrofolate + dTMP (R02101, EC 2.1.1.45). Catalysed by thymidylate synthase: thyA (NCTC4823_02095).
  Dihydrofolate <=> Tetrahydrofolate. Tetrahydrofolate + NAD+ <=> Dihydrofolate + NADH + H+ (R00936, EC 1.5.1.3). Catalysed by dihydrofolate reductase: dfrA (NCTC4823_02096).
  Dihydrofolate <=> Tetrahydrofolate. Tetrahydrofolate + NADP+ <=> Dihydrofolate + NADPH + H+ (R00939, EC 1.5.1.3). Catalysed by dihydrofolate reductase: dfrA.
  5,10-Methylenetetrahydrofolate => 5-Methyltetrahydrofolate. 5-Methyltetrahydrofolate + NAD+ <=> 5,10-Methylenetetrahydrofolate + NADH + H+ (R07168, EC 1.5.1.54). Catalysed by methionine synthase / methylenetetrahydrofolate reductase (NADH): yitJ.
  5,10-Methenyltetrahydrofolate => Folinic acid. Folinic acid <=> 5,10-Methenyltetrahydrofolate + H2O (R02300, EC 2.1.2.10). Catalysed by glycine cleavage system T protein (aminomethyltransferase): gcvT.
  Folinic acid => 5,10-Methenyltetrahydrofolate. ATP + Folinic acid + H+ <=> ADP + Orthophosphate + 5,10-Methenyltetrahydrofolate (R02301, EC 6.3.3.2). Catalysed by 5-formyltetrahydrofolate cyclo-ligase: yqgN (NCTC4823_01850).
  5,10-Methenyltetrahydrofolate => Tetrahydrofolate. 5'-Phosphoribosylglycinamide + 5,10-Methenyltetrahydrofolate + H2O <=> 5'-Phosphoribosyl-N-formylglycinamide + Tetrahydrofolate (R04326, EC 2.1.2.2). Catalysed by phosphoribosylglycinamide formyltransferase 1: purN (NCTC4823_03292).
  10-Formyltetrahydrofolate => Tetrahydrofolate. 10-Formyltetrahydrofolate + H2O <=> Formate + Tetrahydrofolate (R00944, EC 3.5.1.10). Catalysed by formyltetrahydrofolate deformylase: purU (NCTC4823_01228).
  10-Formyltetrahydrofolate <=> Tetrahydrofolate. 10-Formyltetrahydrofolate + 5'-Phosphoribosylglycinamide <=> Tetrahydrofolate + 5'-Phosphoribosyl-N-formylglycinamide (R04325, EC 2.1.2.2). Catalysed by phosphoribosylglycinamide formyltransferase 1: purN.
  10-Formyltetrahydrofolate <=> Tetrahydrofolate. 10-Formyltetrahydrofolate + 1-(5'-Phosphoribosyl)-5-amino-4-imidazolecarboxamide <=> Tetrahydrofolate + 1-(5'-Phosphoribosyl)-5-formamido-4-imidazolecarboxamide (R04560, EC 2.1.2.3). Catalysed by phosphoribosylaminoimidazolecarboxamide formyltransferase / IMP cyclohydrolase: purH (NCTC4823_03291).
  Folate => Tetrahydrofolate. Tetrahydrofolate + 2 NAD+ <=> Folate + 2 NADH + 2 H+ (R00937, EC 1.5.1.3). Catalysed by dihydrofolate reductase: dfrA.
  Folate => Tetrahydrofolate. Tetrahydrofolate + 2 NADP+ <=> Folate + 2 NADPH + 2 H+ (R00940, EC 1.5.1.3). Catalysed by dihydrofolate reductase: dfrA.
  Folate <=> Dihydrofolate. Dihydrofolate + NAD+ <=> Folate + NADH + H+ (R02235, EC 1.5.1.3). Catalysed by dihydrofolate reductase: dfrA.
  Folate <=> Dihydrofolate. Dihydrofolate + NADP+ <=> Folate + NADPH + H+ (R02236, EC 1.5.1.3). Catalysed by dihydrofolate reductase: dfrA.

Other genes on the map:
  gcvPA (NCTC4823_01870): glycine dehydrogenase subunit 1 [K00282; EC 1.4.4.2]
  gcvPB (NCTC4823_01871): glycine dehydrogenase [K00283; EC 1.4.4.2]
  bfmbC (NCTC4823_01911): dihydrolipoamide dehydrogenase [K00382; EC 1.8.1.4]
  pdhD (NCTC4823_02635): dihydrolipoamide dehydrogenase E3 subunit of both pyruvate dehydrogenase and 2-oxoglutarate dehydrogenase complexes [K00382; EC 1.8.1.4]
  gcvH (NCTC4823_01063): glycine cleavage system protein H [K02437]

Modules complete in this genome:
  Tetrahydrofolate biosynthesis, GTP => THF (M00126)
  C1-unit interconversion, prokaryotes (M00140)
  Glycine cleavage system (M00621)
